Terpenoid backbone biosynthesis - Thiomicrospira sp. S5
KEGG pathway thio00900
Organism: Thiomicrospira sp. S5 (Prokaryotes > Bacteria > other Gammaproteobacteria > Thiomicrospira)
The steps and any description are KEGG's general ones. This genome's genes are matched to them by orthology.
Class: Metabolism > Metabolism of terpenoids and polyketides

Terpenoids, also known as isoprenoids, are a large class of natural products consisting of isoprene (C5) units. There are two biosynthetic pathways, the mevalonate pathway and the non-mevalonate pathway or the MEP/DOXP pathway, for the terpenoid building blocks: isopentenyl diphosphate (IPP) and dimethylallyl diphosphate (DMAPP). The action of prenyltransferases then generates higher-order building blocks: geranyl diphosphate (GPP), farsenyl diphosphate (FPP), and geranylgeranyl diphosphate (GGPP), which are the precursors of monoterpenoids (C10), sesquiterpenoids (C15), and diterpenoids (C20), respectively. Condensation of these building blocks gives rise to the precursors of sterols (C30) and carotenoids (C40). The MEP/DOXP pathway is absent in higher animals and fungi, but in green plants the MEP/DOXP and mevalonate pathways co-exist in separate cellular compartments. The MEP/DOXP pathway, operating in the plastids, is responsible for the formation of essential oil monoterpenes and linalyl acetate, some sesquiterpenes, diterpenes, and carotenoids and phytol. The mevalonate pathway, operating in the cytosol, gives rise to triterpenes, sterols, and most sesquiterpenes.

C10-C20 isoprenoid biosynthesis, bacteria (module M00364, complete in this genome)
(1) Dimethylallyl diphosphate + Isopentenyl diphosphate => Geranyl diphosphate. Dimethylallyl diphosphate + Isopentenyl diphosphate <=> Diphosphate + Geranyl diphosphate (R01658, EC 2.5.1.1). Catalysed by farnesyl diphosphate synthase: AYJ59_06380.
(2) Geranyl diphosphate + Isopentenyl diphosphate => trans,trans-Farnesyl diphosphate. Geranyl diphosphate + Isopentenyl diphosphate <=> Diphosphate + trans,trans-Farnesyl diphosphate (R02003, EC 2.5.1.10). Catalysed by farnesyl diphosphate synthase: AYJ59_06380.
(3) trans,trans-Farnesyl diphosphate + Isopentenyl diphosphate => Geranylgeranyl diphosphate. Reaction R02061. No gene is listed for this step.

C5 isoprenoid biosynthesis, mevalonate pathway (module M00095, partly present)
(1) Acetyl-CoA <=> Acetoacetyl-CoA. Reaction R00238. No gene is listed for this step.
(2) Acetoacetyl-CoA + Acetyl-CoA => (S)-3-Hydroxy-3-methylglutaryl-CoA. (S)-3-Hydroxy-3-methylglutaryl-CoA + CoA <=> Acetyl-CoA + H2O + Acetoacetyl-CoA (R01978, EC 2.3.3.10). Catalysed by hydroxymethylglutaryl-CoA synthase: AYJ59_04640.
(3) (S)-3-Hydroxy-3-methylglutaryl-CoA => (R)-Mevalonate. (R)-Mevalonate + CoA + 2 NADP+ <=> (S)-3-Hydroxy-3-methylglutaryl-CoA + 2 NADPH + 2 H+ (R02082, EC 1.1.1.34). Catalysed by hydroxymethylglutaryl-CoA reductase (NADPH): AYJ59_04650.
(4) (R)-Mevalonate => (R)-5-Phosphomevalonate. ATP + (R)-Mevalonate <=> ADP + (R)-5-Phosphomevalonate (R02245, EC 2.7.1.36). Catalysed by mevalonate kinase: AYJ59_04615, AYJ59_04620.
(5) (R)-5-Phosphomevalonate => (R)-5-Diphosphomevalonate. Reaction R03245. No gene is listed for this step.
(6) (R)-5-Diphosphomevalonate => Isopentenyl diphosphate. ATP + (R)-5-Diphosphomevalonate <=> ADP + Orthophosphate + Isopentenyl diphosphate + CO2 (R01121, EC 4.1.1.33). Catalysed by diphosphomevalonate decarboxylase: AYJ59_04610.
(7) Isopentenyl diphosphate <=> Dimethylallyl diphosphate (R01123, EC 5.3.3.2). Catalysed by isopentenyl-diphosphate Delta-isomerase: AYJ59_04645.

Further reactions
- trans,trans-Farnesyl diphosphate => di-trans,poly-cis-Undecaprenyl diphosphate. trans,trans-Farnesyl diphosphate + 8 Isopentenyl diphosphate <=> di-trans,poly-cis-Undecaprenyl diphosphate + 8 Diphosphate (R06447, EC 2.5.1.31). Catalysed by undecaprenyl diphosphate synthase: AYJ59_06845.
- trans,trans-Farnesyl diphosphate => all-trans-Octaprenyl diphosphate. trans,trans-Farnesyl diphosphate + 5 Isopentenyl diphosphate <=> all-trans-Octaprenyl diphosphate + 5 Diphosphate (R09248, EC 2.5.1.90). Catalysed by octaprenyl-diphosphate synthase: AYJ59_11505.
- S-Farnesyl protein => Protein C-terminal S-farnesyl-L-cysteine. S-Farnesyl protein + H2O <=> Protein C-terminal S-farnesyl-L-cysteine + Peptide (R09845, EC 3.4.24.84). Catalysed by STE24 endopeptidase: AYJ59_09980.

Compounds on the reference map, across all species
Pyruvate; Acetyl-CoA; D-Glyceraldehyde 3-phosphate; Isopentenyl diphosphate; Dimethylallyl diphosphate; Acetoacetyl-CoA; Geranyl diphosphate; Geranylgeranyl diphosphate; (S)-3-Hydroxy-3-methylglutaryl-CoA; (R)-Mevalonate; trans,trans-Farnesyl diphosphate; (R)-5-Phosphomevalonate; (2E,6E)-Farnesol; (R)-5-Diphosphomevalonate; all-trans-Hexaprenyl diphosphate; cis-1,4-Polyisoprene; 2-trans,6-trans-Farnesal; all-trans-Nonaprenyl diphosphate; all-trans-Octaprenyl diphosphate; all-trans-Heptaprenyl diphosphate; Protein C-terminal S-farnesyl-L-cysteine; di-trans,poly-cis-Undecaprenyl diphosphate; Protein C-terminal S-farnesyl-L-cysteine methyl ester; Phytyl diphosphate; ditrans,polycis-Polyprenyl diphosphate; Polyprenol; 2-C-Methyl-D-erythritol 4-phosphate; 4-(Cytidine 5'-diphospho)-2-C-methyl-D-erythritol; 2-Phospho-4-(cytidine 5'-diphospho)-2-C-methyl-D-erythritol; 1-Deoxy-D-xylulose 5-phosphate; 2-C-Methyl-D-erythritol 2,4-cyclodiphosphate; 1-Hydroxy-2-methyl-2-butenyl 4-diphosphate; Isoprene; 2-cis,6-trans-Farnesyl diphosphate; all-trans-Decaprenyl diphosphate; trans,octacis-Decaprenyl diphosphate; Farnesylcysteine; 2-cis,6-cis-Farnesyl diphosphate; tritrans,heptacis-Undecaprenyl diphosphate; trans,polycis-Polyprenyl diphosphate; S-Farnesyl protein; trans,trans-Farnesyl phosphate; Isopentenyl phosphate; (R)-Mevalonate 3-phosphate; (R)-Mevalonate 3,5-bisphosphate; trans-Anhydromevalonate 5-phosphate

Modules complete in this genome
- C10-C20 isoprenoid biosynthesis, bacteria (M00364)

Related pathways
- Glycolysis / Gluconeogenesis; Ubiquinone and other terpenoid-quinone biosynthesis; Cysteine and methionine metabolism
